IAA biosynthesis VI (via indole-3-acetamide)

Organism: Setaria viridis
Source: Plant Reactome R-SVI-1119388; GO: obsolete indoleacetic acid biosynthetic process via tryptophan (GO:0009848)

Inferred computationally, by protein orthology, from the curated rice pathway; names of forms and residue numbers follow that pathway's proteins.

Part of: Hormone signaling, transport, and metabolism

Steps:

Step 1. indole acetamide hydrolase/amidase
Reaction: indole-3-acetamide + H2O → IAA + NH3
Takes place in: cytosol
Catalysed by: Homologues of amidase family protein (LOC_OS04G02754.1), amidase activity (EC 3.5.1.4)
Where:
  IAA = indole-3-acetic acid
  Homologues of amidase family protein (LOC_OS04G02754.1) = any of LOC117856658, LOC117856656

Genes (2): LOC117856656, LOC117856658